Pathway: Amino sugar and nucleotide sugar metabolism - Limnochorda pilosa
KEGG pathway lpil00520
Organism: Limnochorda pilosa (Prokaryotes > Bacteria > other Bacillota > Limnochorda)
Projected from a reference pathway through KEGG orthologs, so not all of it need apply to this organism.
Class: Metabolism > Glycan biosynthesis and metabolism

## UDP-MurNAc biosynthesis, Fru-6P => UDP-MurNAc (module M00995, complete in this genome)
(1) D-Fructose 6-phosphate => D-Glucosamine 6-phosphate. L-Glutamine + D-Fructose 6-phosphate <=> L-Glutamate + D-Glucosamine 6-phosphate (R00768, EC 2.6.1.16). Catalysed by glutamine---fructose-6-phosphate transaminase (isomerizing): LIP_1261, LIP_2327, LIP_3008.
(2) D-Glucosamine 6-phosphate <=> alpha-D-Glucosamine 1-phosphate. alpha-D-Glucosamine 1-phosphate <=> D-Glucosamine 6-phosphate (R02060, EC 5.4.2.10). Catalysed by phosphoglucosamine mutase: LIP_1260.
(3) alpha-D-Glucosamine 1-phosphate => N-Acetyl-alpha-D-glucosamine 1-phosphate. Acetyl-CoA + alpha-D-Glucosamine 1-phosphate <=> CoA + N-Acetyl-alpha-D-glucosamine 1-phosphate (R05332, EC 2.3.1.157). Catalysed by bifunctional UDP-N-acetylglucosamine pyrophosphorylase / glucosamine-1-phosphate N-acetyltransferase: LIP_3599.
(4) N-Acetyl-alpha-D-glucosamine 1-phosphate => UDP-N-acetyl-alpha-D-glucosamine. UTP + N-Acetyl-alpha-D-glucosamine 1-phosphate <=> Diphosphate + UDP-N-acetyl-alpha-D-glucosamine (R00416, EC 2.7.7.23). Catalysed by bifunctional UDP-N-acetylglucosamine pyrophosphorylase / glucosamine-1-phosphate N-acetyltransferase: LIP_3599.
(5) UDP-N-acetyl-alpha-D-glucosamine => UDP-N-acetyl-3-(1-carboxyvinyl)-D-glucosamine. Phosphoenolpyruvate + UDP-N-acetyl-alpha-D-glucosamine <=> UDP-N-acetyl-3-(1-carboxyvinyl)-D-glucosamine + Orthophosphate (R00660, EC 2.5.1.7). Catalysed by UDP-N-acetylglucosamine 1-carboxyvinyltransferase: LIP_1861, LIP_1431, LIP_1225.
(6) UDP-N-acetyl-3-(1-carboxyvinyl)-D-glucosamine => UDP-N-acetylmuramate. UDP-N-acetylmuramate + NAD+ <=> UDP-N-acetyl-3-(1-carboxyvinyl)-D-glucosamine + NADH + H+ (R03191, EC 1.3.1.98). Catalysed by UDP-N-acetylmuramate dehydrogenase: LIP_1862. Alternatively: UDP-N-acetylmuramate + NADP+ <=> UDP-N-acetyl-3-(1-carboxyvinyl)-D-glucosamine + NADPH + H+ (R03192, EC 1.3.1.98). Catalysed by UDP-N-acetylmuramate dehydrogenase: LIP_1862.

## GDP-D-Rha4N biosynthesis, Fru-6P => GDP-D-Rha4N (module M01006, complete in this genome)
(1) D-Fructose 6-phosphate <=> D-Mannose 6-phosphate. D-Mannose 6-phosphate <=> D-Fructose 6-phosphate (R00772, EC 5.3.1.8). Catalysed by glucose/mannose-6-phosphate isomerase: LIP_2878.
(2) D-Mannose 6-phosphate <=> D-Mannose 1-phosphate (R01818, EC 5.4.2.8). Catalysed by phosphomannomutase / phosphoglucomutase: LIP_1103.
(3) D-Mannose 1-phosphate <=> GDP-mannose. GTP + D-Mannose 1-phosphate <=> Diphosphate + GDP-mannose (R00885, EC 2.7.7.13). Catalysed by mannose-1-phosphate guanylyltransferase: LIP_3032.
(4) GDP-mannose => GDP-4-dehydro-6-deoxy-D-mannose. GDP-mannose <=> GDP-4-dehydro-6-deoxy-D-mannose + H2O (R00888, EC 4.2.1.47). Catalysed by GDPmannose 4,6-dehydratase: LIP_2246, LIP_2263.
(5) GDP-4-dehydro-6-deoxy-D-mannose => GDP-4-amino-4,6-dideoxy-alpha-D-mannose. GDP-4-amino-4,6-dideoxy-alpha-D-mannose + 2-Oxoglutarate <=> GDP-4-dehydro-6-deoxy-D-mannose + L-Glutamate (R10460, EC 2.6.1.102). Catalysed by perosamine synthetase: LIP_3045, LIP_2375.

## UDP-Gal biosynthesis, Gal => UDP-Gal (module M00554, complete in this genome)
(1) alpha-D-Galactose => alpha-D-Galactose 1-phosphate. ATP + alpha-D-Galactose <=> ADP + alpha-D-Galactose 1-phosphate (R01092, EC 2.7.1.6). Catalysed by galactokinase: LIP_1195.
(2) alpha-D-Galactose 1-phosphate <=> UDP-alpha-D-galactose. UDP-glucose + alpha-D-Galactose 1-phosphate <=> D-Glucose 1-phosphate + UDP-alpha-D-galactose (R00955, EC 2.7.7.12). Catalysed by UDPglucose--hexose-1-phosphate uridylyltransferase: LIP_2987, LIP_1189.

## UDP-GlcA/GalA biosynthesis, UDP-Glc => UDP-GlcA => UDP-GalA (module M00999, complete in this genome)
(1) UDP-glucose => UDP-glucuronate. UDP-glucose + H2O + 2 NAD+ <=> UDP-glucuronate + 2 NADH + 2 H+ (R00286, EC 1.1.1.22). Catalysed by UDPglucose 6-dehydrogenase: LIP_2000.
(2) UDP-glucuronate <=> UDP-D-galacturonate (R01385, EC 5.1.3.6). Catalysed by UDP-glucuronate 4-epimerase: LIP_1998.

## UDP-Glc biosynthesis, Glc => UDP-Glc (module M00549, partly present)
(1) alpha-D-Glucose => alpha-D-Glucose 6-phosphate. ATP + alpha-D-Glucose <=> ADP + alpha-D-Glucose 6-phosphate (R01786, EC 2.7.1.2). Catalysed by glucokinase: LIP_2069, LIP_2877.
(2) alpha-D-Glucose 6-phosphate <=> D-Glucose 1-phosphate. D-Glucose 1-phosphate <=> alpha-D-Glucose 6-phosphate (R00959, EC 5.4.2.2). Catalysed by phosphomannomutase / phosphoglucomutase: LIP_1103.
(3) D-Glucose 1-phosphate <=> UDP-glucose. Reaction R00289. No gene is listed for this step.

## Further reactions
- 1,6-Anhydro-N-acetyl-beta-muramate => N-Acetylmuramic acid 6-phosphate. ATP + 1,6-Anhydro-N-acetyl-beta-muramate + H2O <=> ADP + N-Acetylmuramic acid 6-phosphate (R12755, EC 2.7.1.170). Catalysed by anhydro-N-acetylmuramic acid kinase: LIP_0517, LIP_2429.
- UDP-glucose <=> UDP-alpha-D-galactose (R00291, EC 5.1.3.2). Catalysed by UDP-glucose 4-epimerase: LIP_3056, LIP_1188.
- D-Glucosamine 6-phosphate => D-Fructose 6-phosphate. D-Glucosamine 6-phosphate + H2O <=> D-Fructose 6-phosphate + Ammonia (R00765, EC 3.5.99.6). Catalysed by glucosamine-6-phosphate deaminase: LIP_1282.
- UDP-N-acetyl-alpha-D-glucosamine <=> UDP-N-acetyl-D-mannosamine (R00420, EC 5.1.3.14). Catalysed by UDP-N-acetylglucosamine 2-epimerase (non-hydrolysing): LIP_2377, LIP_0794.
- N-Acetyl-D-mannosamine 6-phosphate <=> N-Acetyl-D-glucosamine 6-phosphate. N-Acetyl-D-glucosamine 6-phosphate <=> N-Acetyl-D-mannosamine 6-phosphate (R02087, EC 5.1.3.9). Catalysed by N-acylglucosamine-6-phosphate 2-epimerase: LIP_2338.
- N-Acetyl-D-glucosamine 6-phosphate => D-Glucosamine 6-phosphate. N-Acetyl-D-glucosamine 6-phosphate + H2O <=> D-Glucosamine 6-phosphate + Acetate (R02059, EC 3.5.1.25). Catalysed by N-acetylglucosamine-6-phosphate deacetylase: LIP_1281, LIP_2070.
- Chitobiose => N-Acetyl-D-glucosamine. Chitobiose + H2O <=> 2 N-Acetyl-D-glucosamine (R00022, EC 3.2.1.52). Catalysed by beta-N-acetylhexosaminidase: LIP_2438; hexosaminidase: LIP_2075.
- N-Acetylmuramic acid 6-phosphate <=> N-Acetyl-D-glucosamine 6-phosphate. (R)-Lactate + N-Acetyl-D-glucosamine 6-phosphate <=> N-Acetylmuramic acid 6-phosphate + H2O (R08555, EC 4.2.1.126). Catalysed by N-acetylmuramic acid 6-phosphate etherase: LIP_2457.
- alpha-D-Glucose 6-phosphate <=> beta-D-Fructose 6-phosphate (R02740, EC 5.3.1.9). Catalysed by glucose/mannose-6-phosphate isomerase: LIP_2878.
- alpha-D-Glucose 6-phosphate <=> D-Fructose 6-phosphate (R13199, EC 5.3.1.9). Catalysed by glucose/mannose-6-phosphate isomerase: LIP_2878.
- GDP-L-fucose <=> GDP-4-dehydro-6-deoxy-D-mannose. GDP-L-fucose + NADP+ <=> GDP-4-dehydro-6-deoxy-D-mannose + NADPH + H+ (R05692, EC 1.1.1.271). Catalysed by GDP-L-fucose synthase: LIP_2245, LIP_2262.
- D-Fructose => D-Fructose 6-phosphate. ATP + D-Fructose <=> ADP + D-Fructose 6-phosphate (R00760, EC 2.7.1.4). Catalysed by fructokinase: LIP_2993.

## Other genes on the map
- LIP_1016: oxidoreductase [K13020; EC 1.1.1.335]
- LIP_2376: hypothetical protein [K18430; EC 2.5.1.101]
- LIP_2374: CMP-N-acetlyneuraminic acid synthetase [K18431; EC 2.7.7.82]

## Modules complete in this genome
- UDP-Gal biosynthesis, Gal => UDP-Gal (M00554)
- UDP-GlcNAc biosynthesis, prokaryotes, Fru-6P => UDP-GlcNAc (M00909)
- UDP-MurNAc biosynthesis, Fru-6P => UDP-MurNAc (M00995)
- UDP-GlcA/GalA biosynthesis, UDP-Glc => UDP-GlcA => UDP-GalA (M00999)
- GDP-D-Rha4N biosynthesis, Fru-6P => GDP-D-Rha4N (M01006)
- GDP-Man biosynthesis, Fru-6P => GDP-Man (M01000)
